Polyamine metabolism > putrescine biosynthesis > plastidial/nuclear pathway > agmatine iminohydrolase
Petunia axillaris, MapMan bin assignment (PLAZA 5.0)

Identifier: 8.1.1.2
Parent bin: Polyamine metabolism > putrescine biosynthesis > plastidial/nuclear pathway

Genes assigned to this bin (1):
- Peaxi162Scf00119g00017
